Classical antibody-mediated complement activation

Organism: Sus scrofa
Source: Reactome R-SSC-173623; GO: complement activation, classical pathway (GO:0006958)

Inferred computationally, by protein orthology, from the curated human pathway; names of forms and residue numbers follow that pathway's proteins.

PMID: 9777414, 12788922, 3052276

Part of: Creation of C4 and C2 activators

Steps in order:

1. Activation of C1r
Inputs: Antigen:IgG:C1Q:2xC1R:2xC1S
Outputs: Antigen:IgG:C1Q:2x Activated C1R:2xC1S
Takes place in: plasma membrane
Catalysed by: Antigen:IgG:C1Q:2xC1R:2xC1S, serine-type endopeptidase activity (active unit: C1R(18-705)) (EC 3.4.21.-)
Activated by: C-reactive protein pentamer:phosphocholine:C1Q [extracellular region]
Where:
  Antigen:IgG:C1Q:2xC1R:2xC1S = complex of C1Q:2xC1R:2xC1S, Antigen:IgG
  C1Q:2xC1R:2xC1S = complex of 2xC1R:2xC1S, C1Q
  2xC1R:2xC1S = complex of 2 C1S(16-688), 2 C1R(18-705)
  C1Q = complex of 6 C1Q subunit (C1QA:C1QB:C1QC heterotrimer)
  C1Q subunit (C1QA:C1QB:C1QC heterotrimer) = complex of C1QB, C1QC, C1QA
  Antigen:IgG = complex of IgG, Antigen
  IgG = complex of 2 IgG Heavy Chain, 2 Ig Antibody Light Chain
  IgG Heavy Chain = complex of IgG C region, Ig Heavy Chain V Region
  IgG C region = any of Homologues of IGHG1, A0A8W4F8U6(1-395), Homologues of IGHG3, A0A8W4F8U6(1-396)
  Homologues of IGHG1 = any of A0A286ZJL9(1-399), A0A5G2QXT5(1-399), A0A8W4F8U6(1-399), A0A8W4FC15(1-399), A0A8W4FJA1(1-399), A0A8W4FRI5(1-399)
  Homologues of IGHG3 = any of A0A286ZJL9(1-446), A0A5G2QXT5(1-446), A0A8W4F8U6(1-446), A0A8W4FC15(1-446), A0A8W4FJA1(1-446), A0A8W4FRI5(1-446)
  Ig Heavy Chain V Region = any of Homologues of IgH heavy chain V-III region VH26 precursor, Homologues of Ig heavy chain V-III region BRO
  Homologues of IgH heavy chain V-III region VH26 precursor = any of IgH  heavy chain V-III region VH26 precursor homologue A0A286ZIM1, IgH  heavy chain V-III region VH26 precursor homologue A0A286ZSX6, IgH  heavy chain V-III region VH26 precursor homologue A0A287AP28, IgH  heavy chain V-III region VH26 precursor homologue A0A287BRE1, IgH  heavy chain V-III region VH26 precursor homologue A0A8W4F7N5, IgH  heavy chain V-III region VH26 precursor homologue A0A8W4F807, IgH  heavy chain V-III region VH26 precursor homologue A0A8W4FA34, LOC100125542, IgH  heavy chain V-III region VH26 precursor homologue A0A8W4FC67, IgH  heavy chain V-III region VH26 precursor homologue A0A8W4FDG3, IgH  heavy chain V-III region VH26 precursor homologue A0A8W4FEK6, IgH  heavy chain V-III region VH26 precursor homologue A0A8W4FEL9, IgH  heavy chain V-III region VH26 precursor homologue A0A8W4FHQ3, IgH  heavy chain V-III region VH26 precursor homologue A0A8W4FI53, IgH  heavy chain V-III region VH26 precursor homologue A0A8W4FMG3, IgH  heavy chain V-III region VH26 precursor homologue A0A8W4FMI6, IgH  heavy chain V-III region VH26 precursor homologue A0A8W4FQ38
  Homologues of Ig heavy chain V-III region BRO = any of A0A286ZIM1, A0A286ZSX6, A0A287AP28, A0A287BRE1, A0A8W4F7N5, A0A8W4F807, A0A8W4FA34, LOC100125542, A0A8W4FC67, A0A8W4FDG3, A0A8W4FEK6, A0A8W4FEL9, A0A8W4FHQ3, A0A8W4FI53, A0A8W4FMG3, A0A8W4FMI6, A0A8W4FQ38
  Ig Antibody Light Chain = any of Immunoglobulin Kappa Light Chain, Immunoglobulin Lambda Light Chain
  Immunoglobulin Kappa Light Chain = complex of Homologues of IGKC, Ig Kappa Light Chain V Region
  Homologues of IGKC = any of A0A0A0MY58(1-107), IGKC (IGLL1), P01846(1-107)
  Ig Kappa Light Chain V Region = any of Homologues of IGKV1-5(23-?), Homologues of IGKVA18(21-?), Ig kappa chain V region EV15 homologue A0A286ZP42, Homologues of Ig kappa chain V-I region AG, Homologues of Ig kappa chain V-I region Daudi, Homologues of Ig kappa chain V-I region HK101, Ig kappa chain V-II region RPMI 6410 homologue A0A286ZUL8, Homologues of IGKV2D-30
  Homologues of IGKV1-5(23-?) = any of IGKV1-5(23-?) homologue A0A286ZKR7, IGKV1-5(23-?) homologue A0A286ZU07, IGKV1-5(23-?) homologue A0A287A7S8, IGKV1-5(23-?) homologue A0A287AA42, IGKV1-5(23-?) homologue A0A287ADE7, IGKV1-5(23-?) homologue A0A287AE51, IGKV1-5(23-?) homologue A0A287ANU5, IGKV1-5(23-?) homologue A0A287APG4, IGKV1-5(23-?) homologue A0A287AWH3, IGKV1-5(23-?) homologue A0A287AYC4, IGKV1-5(23-?) homologue A0A287B1Y4, IGKV1-5(23-?) homologue A0A5G2NLY0, IGKV1-5(23-?) homologue A0A5G2Q7F8, IGKV1-5(23-?) homologue A0A5G2Q7Q6, IGKV1-5(23-?) homologue A0A5G2R9V1, IGKV1-5(23-?) homologue A0A8W4FN37, IGKV1-5(23-?) homologue F1STC3
  Homologues of IGKVA18(21-?) = any of IGKVA18(21-?) homologue A0A286ZLN6, IGKVA18(21-?) homologue A0A286ZMU4, IGKVA18(21-?) homologue A0A286ZUL8, IGKVA18(21-?) homologue A0A287A3T6, IGKVA18(21-?) homologue A0A287AKW2, IGKVA18(21-?) homologue A0A287ALJ6, IGKVA18(21-?) homologue A0A287AU93, IGKVA18(21-?) homologue A0A287AUR4, IGKVA18(21-?) homologue A0A287AWQ8, IGKVA18(21-?) homologue A0A287B5G0, IGKVA18(21-?) homologue A0A287BDV3, IGKVA18(21-?) homologue A0A287BH28, IGKVA18(21-?) homologue A0A287BHK5, IGKVA18(21-?) homologue A0A287BNX9, IGKVA18(21-?) homologue A0A8W4F9I3, IGKVA18(21-?) homologue A0A8W4FHY5, IGKVA18(21-?) homologue A0A8W4FJL3, IGKVA18(21-?) homologue A0A8W4FLJ3, IGKVA18(21-?) homologue A0A8W4FQC5, IGKVA18(21-?) homologue F1S9H7, IGKVA18(21-?) homologue F1STC2, IGKVA18(21-?) homologue F1STC5, IGKVA18(21-?) homologue I3L6U3, IGKVA18(21-?) homologue I3LBK0
  Homologues of Ig kappa chain V-I region AG = any of A0A286ZKR7, A0A286ZU07, A0A287A7S8, A0A287AA42, A0A287ADE7, A0A287AE51, A0A287ANU5, A0A287APG4, A0A287AWH3, A0A287AYC4, A0A287B1Y4, A0A5G2NLY0, A0A5G2Q7F8, A0A5G2Q7Q6, A0A5G2R9V1, A0A8W4FN37, F1STC3
  Homologues of Ig kappa chain V-I region Daudi = any of Ig kappa chain V-I region Daudi homologue A0A286ZKR7, Ig kappa chain V-I region Daudi homologue A0A286ZU07, Ig kappa chain V-I region Daudi homologue A0A287A7S8, Ig kappa chain V-I region Daudi homologue A0A287AA42, Ig kappa chain V-I region Daudi homologue A0A287ADE7, Ig kappa chain V-I region Daudi homologue A0A287AE51, Ig kappa chain V-I region Daudi homologue A0A287ANU5, Ig kappa chain V-I region Daudi homologue A0A287APG4, Ig kappa chain V-I region Daudi homologue A0A287AWH3, Ig kappa chain V-I region Daudi homologue A0A287AYC4, Ig kappa chain V-I region Daudi homologue A0A287B1Y4, Ig kappa chain V-I region Daudi homologue A0A5G2NLY0, Ig kappa chain V-I region Daudi homologue A0A5G2Q7F8, Ig kappa chain V-I region Daudi homologue A0A5G2Q7Q6, Ig kappa chain V-I region Daudi homologue A0A5G2R9V1, Ig kappa chain V-I region Daudi homologue A0A8W4FN37, Ig kappa chain V-I region Daudi homologue F1STC3
  Homologues of Ig kappa chain V-I region HK101 = any of Ig kappa chain V-I region HK101 homologue A0A286ZKR7, Ig kappa chain V-I region HK101 homologue A0A286ZU07, Ig kappa chain V-I region HK101 homologue A0A287A7S8, Ig kappa chain V-I region HK101 homologue A0A287AA42, Ig kappa chain V-I region HK101 homologue A0A287ADE7, Ig kappa chain V-I region HK101 homologue A0A287AE51, Ig kappa chain V-I region HK101 homologue A0A287ANU5, Ig kappa chain V-I region HK101 homologue A0A287APG4, Ig kappa chain V-I region HK101 homologue A0A287AWH3, Ig kappa chain V-I region HK101 homologue A0A287AYC4, Ig kappa chain V-I region HK101 homologue A0A287B1Y4, Ig kappa chain V-I region HK101 homologue A0A5G2NLY0, Ig kappa chain V-I region HK101 homologue A0A5G2Q7F8, Ig kappa chain V-I region HK101 homologue A0A5G2Q7Q6, Ig kappa chain V-I region HK101 homologue A0A5G2R9V1, Ig kappa chain V-I region HK101 homologue A0A8W4FN37, Ig kappa chain V-I region HK101 homologue F1STC3
  Homologues of IGKV2D-30 = any of A0A286ZLN6, A0A286ZMU4, A0A286ZUL8, A0A287A3T6, A0A287AKW2, A0A287ALJ6, A0A287AU93, A0A287AUR4, A0A287AWQ8, A0A287B5G0, A0A287BDV3, A0A287BH28, A0A287BHK5, A0A287BNX9, A0A8W4F9I3, A0A8W4FHY5, A0A8W4FJL3, A0A8W4FLJ3, A0A8W4FQC5, IGKV2D-30 homologue F1S9H7, IGKV2D-30 homologue F1STC2, IGKV2D-30 homologue F1STC5, IGKV2D-30 homologue I3L6U3, IGKV2D-30 homologue I3LBK0
  Immunoglobulin Lambda Light Chain = complex of Ig Lambda Light Chain V Region, Homologues of IGLC1
  Ig Lambda Light Chain V Region = any of Homologues of Ig lambda chain V region 4A, Homologues of Ig lambda chain V-I region HA, A0A286ZQH2, A0A287AM58, A0A287BLH9, Homologues of Ig lambda chain V-III region SH, Homologues of Ig lambda chain V-IV region Bau, A0A287BMT4
  Homologues of Ig lambda chain V region 4A = any of Ig lambda chain V region 4A homologue A0A075B7H9, Ig lambda chain V region 4A homologue A0A075B7I5, Ig lambda chain V region 4A homologue A0A075B7I9, Ig lambda chain V region 4A homologue A0A075B7J0
  Homologues of Ig lambda chain V-I region HA = any of A0A286ZQH2, A0A287AM45
  Homologues of Ig lambda chain V-III region SH = any of A0A075B7H8, A0A287ATE3, A0A8W4FAN5, A0A8W4FNE8
  Homologues of Ig lambda chain V-IV region Bau = any of A0A075B7I6, A0A287BMT4
  Homologues of IGLC1 = any of A0A0A0MY58(1-106), IGLC1 (IGLL1), P01846(1-106)
  Antigen:IgG:C1Q:2x Activated C1R:2xC1S = complex of C1Q:2x Activated C1R:2xC1S, Antigen:IgG
  C1Q:2x Activated C1R:2xC1S = complex of C1Q, 2x Activated C1R:2xC1S
  2x Activated C1R:2xC1S = complex of 2 C1S(16-688), 2 Activated C1R
  Activated C1R = complex of C1R C-terminal fragment, C1R N-terminal fragment
  C-reactive protein pentamer:phosphocholine:C1Q = complex of C-reactive protein pentamer:phosphocholine, C1Q
  C-reactive protein pentamer:phosphocholine = complex of 5 PCho, C-reactive protein homopentamer
  PCho = phosphocholines
  C-reactive protein homopentamer = complex of 5 Homologues of CRP(19-224), 10 Ca2+
  Homologues of CRP(19-224) = any of CRP(19-224)
PMID: 1249422, 13726743
Leads to: step 2

2. Activation of C1s
Inputs: Antigen:IgG:C1Q:2x Activated C1R:2xC1S
Outputs: Antigen:IgG:C1Q:2x Activated C1R:2x Activated C1S
Takes place in: plasma membrane
Catalysed by: Antigen:IgG:C1Q:2x Activated C1R:2xC1S, serine-type endopeptidase activity (active unit: Activated C1R) (EC 3.4.21.-)
Where:
  Antigen:IgG:C1Q:2x Activated C1R:2x Activated C1S = complex of C1Q:2x Activated C1R:2x Activated C1S, Antigen:IgG
  C1Q:2x Activated C1R:2x Activated C1S = complex of 2x Activated C1R:2x Activated C1S, C1Q
  2x Activated C1R:2x Activated C1S = complex of 2 Activated C1S, 2 Activated C1R
  Activated C1S = complex of C1S N-terminal fragment, C1S C-terminal fragment
PMID: 814163
Leads on, in another pathway, to: C1-Inh binds Antigen: antibody: C1 complex activated C1r, C1s (in Regulation of Complement cascade)

Members (88): A0A075B7H8, A0A075B7H9, A0A075B7I5, A0A075B7I6, A0A075B7I9, A0A075B7J0, A0A0A0MY58, A0A286ZIM1, A0A286ZJL9, A0A286ZKR7, A0A286ZLN6, A0A286ZMU4, A0A286ZP42, A0A286ZQH2, A0A286ZSX6, A0A286ZU07, A0A286ZUL8, A0A287A3T6, A0A287A7S8, A0A287AA42, A0A287ADE7, A0A287AE51, A0A287AKW2, A0A287ALJ6, A0A287AM45, A0A287AM58, A0A287ANU5, A0A287AP28, A0A287APG4, A0A287ATE3, A0A287AU93, A0A287AUR4, A0A287AWH3, A0A287AWQ8, A0A287AYC4, A0A287B1Y4, A0A287B5G0, A0A287BDV3, A0A287BH28, A0A287BHK5, A0A287BLH9, A0A287BMT4, A0A287BNX9, A0A287BRE1, A0A5G2NLY0, A0A5G2Q7F8, A0A5G2Q7Q6, A0A5G2QXT5, A0A5G2R9V1, A0A8W4F7N5, A0A8W4F807, A0A8W4F8U6, A0A8W4F9I3, A0A8W4FA34, A0A8W4FAN5, A0A8W4FC15, A0A8W4FC67, A0A8W4FDG3, A0A8W4FEK6, A0A8W4FEL9, A0A8W4FHQ3, A0A8W4FHY5, A0A8W4FI53, A0A8W4FJA1, A0A8W4FJL3, A0A8W4FLJ3, A0A8W4FMG3, A0A8W4FMI6, A0A8W4FN37, A0A8W4FNE8, A0A8W4FQ38, A0A8W4FQC5, A0A8W4FRI5, C1QA, C1QB, C1QC, C1R, C1S, CRP, F1S9H7, F1STC2, F1STC3, F1STC5, I3L6U3, I3LBK0, IGLL1, LOC100125542, P01846